# Nitrogen metabolism - Arcobacter defluvii
KEGG pathway adz00910
Organism: Arcobacter defluvii (Prokaryotes > Bacteria > Campylobacterota > Arcobacter)
Projected from a reference pathway through KEGG orthologs, so not all of it need apply to this organism.
Class: Metabolism > Energy metabolism

The biological process of the nitrogen cycle is a complex interplay among different microorganisms catalyzing different reactions, where nitrogen is found in various oxidation states ranging from +5 in nitrate to -3 in ammonia. The core nitrogen cycle involves four reduction pathways and two oxidation pathways. Nitrogen fixation is the process of reducing atmospheric molecular nitrogen to ammonia, a biologically useful reduced form incorporated into amino acids and other vital compounds. The ability of fixing atmospheric nitrogen by the nitrogenase enzyme complex is present in restricted prokaryotes (diazotrophs). The other reduction pathways are assimilatory nitrate reduction and dissimilatory nitrate reduction both for conversion to ammonia, and denitrification. Denitrification is a respiration in which nitrate or nitrite is reduced as a terminal electron acceptor under low oxygen or anoxic conditions, producing gaseous nitrogen compounds (N2, NO and N2O) to the atmosphere. The two oxidation pathways are nitrification and anaerobic ammonium oxidation (anammox). Nitrification is the oxidation of ammonia (NH3) with oxygen into nitrite followed by the oxidation of nitrite into nitrate. The first step is performed by ammonia-oxidizing microorganisms (e.g., Nitrosomonas and Nitrosococcus) and the second step by nitrite-oxidizing microorganisms (e.g., Nitrobacter). Anammox is a biochemical process of oxidizing ammonium (NH4+) into dinitrogen gas (N2) using nitrite as an electron acceptor. It occurs in the anammoxosome, a membrane bound compartment inside the cytoplasm, of anammox bacteria (e.g., Planctomycetes).

Assimilatory nitrate reduction, nitrate => ammonia (module M00531, complete in this genome):
Step 1: Nitrate => Nitrite. Nitrite + H2O + 2 Oxidized ferredoxin <=> Nitrate + 2 Reduced ferredoxin (R00791, EC 1.7.7.2). Catalysed by ferredoxin-nitrate reductase: narB (ADFLV_1402). Alternatively: Nitrite + Acceptor + H2O <=> Nitrate + Reduced acceptor (R00798, EC 1.7.99.-). Catalysed by nitrate reductase (cytochrome): napA (ADFLV_0500); nitrate reductase (cytochrome), electron transfer subunit: napB (ADFLV_0497).
Step 2: Nitrite => Ammonia. Ammonia + 3 NAD+ + 2 H2O <=> Nitrite + 3 NADH + 3 H+ (R00787, EC 1.7.1.4). Catalysed by nitrite reductase [NAD(P)H] small subunit: nirD (ADFLV_1400); nitrite reductase [NAD(P)H] large subunit: nirB (ADFLV_1401). Alternatively: Ammonia + 3 NADP+ + 2 H2O <=> Nitrite + 3 NADPH + 3 H+ (R00789, EC 1.7.1.4). Catalysed by nitrite reductase [NAD(P)H] small subunit: nirD; nitrite reductase [NAD(P)H] large subunit: nirB.

Further reactions:
- Nitrogen => Ammonia. 16 ATP + Nitrogen + 8 Reduced ferredoxin + 8 H+ + 16 H2O <=> 16 Orthophosphate + 16 ADP + 8 Oxidized ferredoxin + 2 Ammonia + Hydrogen (R05185, EC 1.18.6.1). Catalysed by nitrogenase molybdenum-iron protein alpha chain: nifD (ADFLV_0044); nitrogenase iron protein NifH: nifH (ADFLV_0046); nitrogenase molybdenum-iron protein beta chain: nifK (ADFLV_0043).
- Nitrate => Nitrite. 2 Ferrocytochrome + Nitrate <=> 2 Ferricytochrome + Nitrite + H2O (R03071, EC 1.9.6.1). Catalysed by nitrate reductase (cytochrome): napA.
- Ammonia => L-Glutamine. ATP + L-Glutamate + Ammonia <=> ADP + Orthophosphate + L-Glutamine (R00253, EC 6.3.1.2). Catalysed by glutamine synthetase: glnA (ADFLV_2597).
- L-Glutamate <=> Ammonia. L-Glutamate + NAD+ + H2O <=> 2-Oxoglutarate + Ammonia + NADH + H+ (R00243, EC 1.4.1.2). Catalysed by glutamate dehydrogenase: gdh2 (ADFLV_2089).
- L-Glutamate <=> Ammonia. L-Glutamate + NADP+ + H2O <=> 2-Oxoglutarate + Ammonia + NADPH + H+ (R00248, EC 1.4.1.13, 1.4.1.4). Catalysed by glutamate dehydrogenase (NADP+): gdhA (ADFLV_0427); glutamate synthase (NADPH) large chain: gltB (ADFLV_2397); glutamate synthase (NADPH) small chain: gltD (ADFLV_2396).
- L-Glutamine => L-Glutamate. 2 L-Glutamate + NADP+ <=> L-Glutamine + 2-Oxoglutarate + NADPH + H+ (R00114, EC 1.4.1.13). Catalysed by glutamate synthase (NADPH) large chain: gltB; glutamate synthase (NADPH) small chain: gltD.
- CO2 => HCO3-. HCO3- + H+ <=> CO2 + H2O (R10092, EC 4.2.1.1). Catalysed by carbonic anhydrase: canB (ADFLV_0401).
- Hydroxylamine => Ammonia. Ammonia + NAD+ + H2O <=> Hydroxylamine + NADH + H+ (R00143, EC 1.7.99.1). Catalysed by hydroxylamine reductase: ADFLV_0097.
- 2-Nitropropane => Nitrite. Ethylnitronate + Oxygen + Reduced FMN <=> Acetaldehyde + Nitrite + FMN + H2O (R00025, EC 1.13.12.16). Catalysed by nitronate monooxygenase: npd (ADFLV_0796).

Other genes on the map:
- narK (ADFLV_1405): nitrate/nitrite transporter NarK, major facilitator superfamily [K02575]

Modules complete in this genome:
- Assimilatory nitrate reduction, nitrate => ammonia (M00531)
- Nitrogen fixation, nitrogen => ammonia (M00175)
